phosphatidylserine and phosphatidylethanolamine biosynthesis I

Organism: Oryza nivara
Source: OnivaraCyc enzyme list, placed on PMN pathways by enzyme name (computationally predicted pathway/genome database)

Reaction steps:
1. a CDP-diacylglycerol + L-serine => CMP + a phosphatidylserine + H+ (EC 2.7.8.8; PHOSPHASERSYN-RXN)
   enzyme: phosphatidylserine synthase, encoded by ONIVA01G01390, ONIVA05G26330, ONIVA01G30680
2. a phosphatidylserine + H+ => a phosphatidylethanolamine + CO2 (EC 4.1.1.65; PHOSPHASERDECARB-RXN)
   enzyme: phosphatidylserine decarboxylase, encoded by ONIVA01G50730, ONIVA03G00220

Genes (5): ONIVA01G01390, ONIVA05G26330, ONIVA01G30680, ONIVA01G50730, ONIVA03G00220

Identifier: PWY-5669
Pathway class: Phosphatidylethanolamine Biosynthesis; Phosphatidylserine Biosynthesis
Linked pathways: glycerone phosphate -> glycolysis I (from glucose 6-phosphate); a CDP-diacylglycerol -> CDP-diacylglycerol biosynthesis I
Evidence in the reference record: experimental

Summary (from the reference record of this pathway):
Phospholipids are the major structural components of biological membranes in plants, animals, and yeasts. In plants, phospholipids predominate extra-chloroplast membranes including the plasma membrane, mitochondria membrane, endoplasmic reticulum, and microsomal membrane, with phosphatidylcholine and phosphatidylethanolamine being the major constituents. Phospholipids are mostly synthesized in the endoplasmic reticulum membrane. Once synthesized, they are transported to other phospholipid containing membranes. There are at least three different pathways contribute to phosphatidylethanolamine biosynthesis, the decarboxylation pathway (depicted here), the phosphoethanolamine transfer pathway (phosphatidylethanolamine biosynthesis II), and the base (head group) exchange reaction (an L-1-phosphatidylethanolamine + L-serine → a 3-O-sn-phosphatidyl-L-serine + ethanolamine). The phosphoethanolamine transfer pathway (phosphatidylethanolamine biosynthesis II) is believed to be the major pathway in phosphatidylserine biosynthesis.
